Lipid metabolism > fatty acid biosynthesis > endoplasmic reticulum-localized fatty acid elongase (FAE) system > fatty acid elongation complex > 3-hydroxyacyl-CoA dehydratase (HCD)
Lolium perenne, MapMan bin assignment (PLAZA 5.0)

Identifier: 5.1.6.1.2
Parent bin: Lipid metabolism > fatty acid biosynthesis > endoplasmic reticulum-localized fatty acid elongase (FAE) system > fatty acid elongation complex

Genes assigned to this bin (3):
- V3.Lp_chr3_0G26168
- V3.Lp_chr3_0G3766
- V3.Lp_chr3_0G3778
